Phosphatidylglycerol biosynthesis in Limnohabitans parvus II-B4

Class: Phospholipid metabolism. Proteins placed by automatic annotation (unreviewed entries).

Sub-pathway: phosphatidylglycerol from CDP-diacylglycerol
Step 2 of 2: phosphatidylglycerophosphatase (EC 3.1.3.27). Genes: B9Z37_05745 (A0A315EBV3)
  a 1,2-diacyl-sn-glycero-3-phospho-(1'-sn-glycero-3'-phosphate) + H2O = a 1,2-diacyl-sn-glycero-3-phospho-(1'-sn-glycerol) + phosphate [RHEA:33751]
